Phenylalanine metabolism in Physeter macrocephalus
Subsystem of 9755 (GEMsforTrophicLevels), a genome-scale metabolic model of Physeter macrocephalus. It holds 6 reactions and 3 genes.

1. Phenylalanine Transaminase, Mitochondrial (PHETA1m), EC 2.6.1.58
   AKG + phenylalanine ⇌ glutamate + phenylpyruvate  (mitochondria)
   Genes: TAT or GOT2

2. Formation of Phenyl-Lactate (PHLAC), EC 1.1.1.28
   NAD+ + Phenyllactate ⇌ H+ + NADH + phenylpyruvate  (cytosol)

3. Hydroxylation of 3- (3-Hydroxyphenyl)Propionate (3HPPPNOHc), EC 3.1.1.4
   H+ + NADPH + O2 + 3-(3-Hydroxy-Phenyl)Propionate → H2O + NADP+ + 3-(3-Hydroxy-Phenyl)Propionate Hydroxy Derivative  (cytosol)
   Evidence: PMID 11375750

4. Glucuronidation of 3- (3-Hydroxyphenyl)Propionate Hydroxy Derivative (3HPPPNOHGLUCc)
   UDP-glucuronate + 3-(3-Hydroxy-Phenyl)Propionate Hydroxy Derivative → H+ + UDP + 3-(3-Hydroxy-Phenyl)Propionate Hydroxy Derivative Glucuronide  (cytosol)
   Evidence: PMID 11375750

5. Phenylacetate Coenzyme A Ligase, Mitochondrial (PACCOALm)
   ATP + CoA + phenylacetate → AMP + PPi + phenylacetyl-CoA  (mitochondria)

6. Glycine-N-Acetyltransferase (GLYNATm)
   glycine + phenylacetyl-CoA ⇌ CoA + H+ + phenylacetylglycine  (mitochondria)
   Genes: LOC102988596
   Evidence: PMID 18854818, 21591676